Ribosome - Candidatus Ornithobacterium hominis
KEGG pathway ohm03010
Organism: Candidatus Ornithobacterium hominis (Prokaryotes > Bacteria > Bacteroidota > Ornithobacterium)
Projected from a reference pathway through KEGG orthologs, so not all of it need apply to this organism.
Only part of this genome's gene assignments is listed here.
Class: Genetic Information Processing > Translation

[Genes]
rplA (MSHRCOH1_01930): large subunit ribosomal protein L1 [K02863]
rplJ (MSHRCOH1_01935): large subunit ribosomal protein L10 [K02864]
rplM (MSHRCOH1_08560): 50S ribosomal protein L13 [K02871]
rplN (MSHRCOH1_07445): large subunit ribosomal protein L14 [K02874]
rplO (MSHRCOH1_07400): large subunit ribosomal protein L15 [K02876]
rplP (MSHRCOH1_07460): large subunit ribosomal protein L16 [K02878]
rplQ (MSHRCOH1_07365): large subunit ribosomal protein L17 [K02879]
rplR (MSHRCOH1_07415): large subunit ribosomal protein L18 [K02881]
rplT (MSHRCOH1_01500): large subunit ribosomal protein L20 [K02887]
rplU (MSHRCOH1_06375): large subunit ribosomal protein L21 [K02888]
rplV (MSHRCOH1_07470): large subunit ribosomal protein L22 [K02890]
rplW (MSHRCOH1_07485): large subunit ribosomal protein L23 [K02892]
rplX (MSHRCOH1_07440): large subunit ribosomal protein L24 [K02895]
MSHRCOH1_08620: 50S ribosomal protein L25/general stress protein Ctc [K02897]
rpmA (MSHRCOH1_06380): large subunit ribosomal protein L27 [K02899]
rpmB (MSHRCOH1_06555): large subunit ribosomal protein L28 [K02902]
rpmC (MSHRCOH1_07455): large subunit ribosomal protein L29 [K02904]
rplC (MSHRCOH1_07495): large subunit ribosomal protein L3 [K02906]
rpmD (MSHRCOH1_07405): large subunit ribosomal protein L30 [K02907]
rpmF (MSHRCOH1_08235): large subunit ribosomal protein L32 [K02911]
rpmG (MSHRCOH1_06550): large subunit ribosomal protein L33 [K02913]
rpmH (MSHRCOH1_05585): large subunit ribosomal protein L34 [K02914]
rpmI (MSHRCOH1_01505): large subunit ribosomal protein L35 [K02916]
rplD (MSHRCOH1_07490): large subunit ribosomal protein L4 [K02926]
rplE (MSHRCOH1_07435): large subunit ribosomal protein L5 [K02931]
rplL (MSHRCOH1_01940): large subunit ribosomal protein L7/L12 [K02935]
rplI (MSHRCOH1_06415): large subunit ribosomal protein L9 [K02939]
rpsA (MSHRCOH1_06775): small subunit ribosomal protein S1 [K02945]
rpsK (MSHRCOH1_07380): small subunit ribosomal protein S11 [K02948]
rpsL (MSHRCOH1_07515): small subunit ribosomal protein S12 [K02950]
rpsM (MSHRCOH1_07385): small subunit ribosomal protein S13 [K02952]
rpsN (MSHRCOH1_07430): small subunit ribosomal protein S14 [K02954]
rpsO (MSHRCOH1_01730): small subunit ribosomal protein S15 [K02956]
MSHRCOH1_02245: 30S ribosomal protein S16 [K02959]
rpsQ (MSHRCOH1_07450): small subunit ribosomal protein S17 [K02961]
rpsR (MSHRCOH1_06420): small subunit ribosomal protein S18 [K02963]
rpsS (MSHRCOH1_07475): small subunit ribosomal protein S19 [K02965]
rpsB (MSHRCOH1_08550): small subunit ribosomal protein S2 [K02967]
rpsT (MSHRCOH1_02475): 30S ribosomal protein S20 [K02968]
rpsU (MSHRCOH1_01870): small subunit ribosomal protein S21 [K02970]
rpsC (MSHRCOH1_07465): small subunit ribosomal protein S3 [K02982]
rpsD (MSHRCOH1_07375): small subunit ribosomal protein S4 [K02986]
rpsE (MSHRCOH1_07410): small subunit ribosomal protein S5 [K02988]
rpsF (MSHRCOH1_06425): small subunit ribosomal protein S6 [K02990]
rpsG (MSHRCOH1_07510): small subunit ribosomal protein S7 [K02992]
rpsH (MSHRCOH1_07425): small subunit ribosomal protein S8 [K02994]
rpsI (MSHRCOH1_08555): small subunit ribosomal protein S9 [K02996]
